# Endocytosis - Tachysurus fulvidraco (yellow catfish)
KEGG pathway tfd04144
Organism: Tachysurus fulvidraco (yellow catfish) (Eukaryotes > Animals > Fishes > Siluriformes)
Derived from the reference map by orthology, which does not show that the pathway is active here.
Class: Cellular Processes > Transport and catabolism

Endocytosis is a mechanism for cells to remove ligands, nutrients, and plasma membrane (PM) proteins, and lipids from the cell surface, bringing them into the cell interior. Transmembrane proteins entering through clathrin-dependent endocytosis (CDE) have sequences in their cytoplasmic domains that bind to the APs (adaptor-related protein complexes) and enable their rapid removal from the PM. In addition to APs and clathrin, there are numerous accessory proteins including dynamin. Depending on the various proteins that enter the endosome membrane, these cargoes are sorted to distinct destinations. Some cargoes, such as nutrient receptors, are recycled back to the PM. Ubiquitylated membrane proteins, such as activated growth-factor receptors, are sorted into intraluminal vesicles and eventually end up in the lysosome lumen via multivesicular endosomes (MVEs). There are distinct mechanisms of clathrin-independent endocytosis (CIE) depending upon the cargo and the cell type.

[Interactions and regulation (reference wiring, genes placed by orthology)]
- tgfbr1b group (tgfbr1b, tgfbr2b, tgfbr2l, 113648975 [TGFBR2]) phosphorylates smad2/smad3a/smad3b.
- The complex of sh3kbp1 + sh3gl1b group (sh3gl1b, sh3gl3a, sh3gl3b, sh3gl1a, sh3gl2a, sh3glb1a, sh3glb1b, sh3glb2b, 125140070 [SH3GL], 113653061 [SH3GL]) + cbl/cblb/cblc binds egfra group (egfra, pdgfra, fgfr2, fgfr3, fgfr4, igf1rb, igf1ra, 113639345 [FGFR2]).
- The complex of epn3a group (epn3a, epn3b, epn1b, epn1a, epn2) + eps15/eps15l1a/eps15l1b binds egfra group.
- The complex of clta/cltb/cltcb + ap2a1 group (ap2a1, ap2b1, ap2m1a, ap2m1b, ap2s1, 113646146 [AP2A]) binds ehd2a/ehd2b.
- cbl group (cbl, cblb, cblc, nedd4l, mdm2, traf6, rnf41, itchb, itcha, smurf2, smurf1, 113634456 [SMURF], 113644388 [WWP1]) ubiquitinates egfra group.
- The complex of ldlrap1b/ldlrap1a/si:dkey-71h2.2 + dab2/si:ch211-204c21.1 binds ldlra/ldlrb.
- The complex of grk7a group (grk7a, grk1a, grk3, grk5l, grk6, grk5) + arrb2a/arrb1/arrb2b phosphorylates cxcr1 group (cxcr1, cxcr2, cxcr4b, cxcr4a, 113662727 [CCR5], 113662730 [CCR5], 113662732 [CCR5], 113662733 [CCR5], 113662734 [CCR5], 113662755 [CCR5], 113663702 [CCR5], 113663704 [CCR5], 113663705 [CCR5], 113663724 [CCR5], 113663723 [CCR5], 113663703 [CCR5]).
- rhocb group (rhocb, rhoaa, rhoac, rhoca, rhoab, 113637004 [RHOA]) binds il2rb/il2rgb/il2rga.
- src/113661997 [SRC] phosphorylates cav1 group (cav1, cav4a, cav4b, cav2, cav3).
- ehd3 binds 113656051 [RBSN].
- 113656051 [RBSN] binds rab4a and ehd1b/ehd1a.
- rab4a binds rufy2/rufy1/125139148 [RUFY1_2].
- ehd1b/ehd1a binds rab11fip5b group (rab11fip5b, rab11fip1b, rab11fip1a, rab11fip5a, 113655358 [RAB11FIP1_2_5]).
- rab11fip5b group binds rab11al group (rab11al, rab11a, rab11ba, rab11bb).
- vps45 binds 113656051 [RBSN].
- chmp5a/chmp5b binds vps4b/vps4a/113657929 [VPS4].
- vps4b/vps4a/113657929 [VPS4] binds vta1.
- chmp7 binds chmp4ba/chmp4c/113656218 [CHMP4A_B].
- chmp4ba/chmp4c/113656218 [CHMP4A_B] binds pdcd6ip.
- chmp1b/chmp1a binds the complex of vps4b/vps4a/113657929 [VPS4] + vta1 and chmp2a/chmp2bb/chmp2ba.
- hgs binds stam2.
- mvb12a/mvb12ba binds pdcd6ip.

[Genes]
- arf6a (113644542): ADP-ribosylation factor 6a [K07941]
- arf6b (113659357): ADP-ribosylation factor 6b [K07941]
- pip5k1ba (113653085): phosphatidylinositol-4-phosphate 5-kinase, type I, beta a isoform X1 [K00889; EC 2.7.1.68]
- pip5k1aa (113641338): phosphatidylinositol-4-phosphate 5-kinase, type I, alpha, a [K00889; EC 2.7.1.68]
- pip5k1ca (113657864): phosphatidylinositol 4-phosphate 5-kinase type-1 gamma isoform X1 [K00889; EC 2.7.1.68]
- pip5k1ab (113644452): phosphatidylinositol 4-phosphate 5-kinase type-1 alpha isoform X1 [K00889; EC 2.7.1.68]
- pip5k1bb (113634299): phosphatidylinositol 4-phosphate 5-kinase type-1 beta isoform X1 [K00889; EC 2.7.1.68]
- pip5k1cb (113645246): phosphatidylinositol-4-phosphate 5-kinase, type I, gamma b isoform X1 [K00889; EC 2.7.1.68]
- pip5kl1 (113637246): phosphatidylinositol 4-phosphate 5-kinase-like protein 1 isoform X1 [K13712; EC 2.7.1.68]
- si:ch211-168k14.2 (113655460): phospholipase D1 isoform X1 [K01115; EC 3.1.4.4]
- pld2 (113641488): phospholipase D2 [K01115; EC 3.1.4.4]
- 113637715: phospholipase D1-like isoform X1 [K01115; EC 3.1.4.4]
- pld1b (113660358): phospholipase D1 isoform X1 [K01115; EC 3.1.4.4]
- dnm1a (113636565): dynamin-1a isoform X1 [K01528; EC 3.6.5.5]
- 113662257: dynamin-3-like isoform X1 [K01528; EC 3.6.5.5]
- dnm1b (113642250): dynamin-1 isoform X1 [K01528; EC 3.6.5.5]
- dnm2a (113661948): dynamin-3 isoform X4 [K23484; EC 3.6.5.5]
- clta (113635351): clathrin light chain A isoform X2 [K04644]
- cltb (113637445): clathrin light chain B isoform X1 [K04645]
- cltcb (113658899): clathrin, heavy chain b (Hc) isoform X1 [K04646]
- 113646146: AP-2 complex subunit alpha-2 isoform X2 [K11824]
- ap2a1 (113648528): AP-2 complex subunit alpha-1 isoform X1 [K11824]
- ap2b1 (113663364): AP-2 complex subunit beta [K11825]
- ap2m1a (113647121): AP-2 complex subunit mu-A isoform X1 [K11826]
- ap2m1b (113640508): AP-2 complex subunit mu-B isoform X1 [K11826]
- ap2s1 (113643592): AP-2 complex subunit sigma [K11827]
- ehd2a (113663386): EH domain-containing protein 2 [K12469]
- ehd2b (113660871): EH domain-containing protein 2b isoform X1 [K12469]
- tgfbr1b (113644833): TGF-beta receptor type-1b [K04674; EC 2.7.11.30]
- tgfbr2b (113644505): TGF-beta receptor type-2 [K04388; EC 2.7.11.30]
- tgfbr2l (113654227): TGF-beta receptor type-2 isoform X1 [K04388; EC 2.7.11.30]
- 113648975: TGF-beta receptor type-2-like [K04388; EC 2.7.11.30]
- zfyve16 (113638398): zinc finger FYVE domain-containing protein 16 [K04679]
- zfyve9b (113657819): zinc finger FYVE domain-containing protein 9 [K04679]
- zfyve9a (113651693): zinc finger FYVE domain-containing protein 9 isoform X1 [K04679]
- smad2 (113639291): mothers against decapentaplegic homolog 2 isoform X1 [K04500]
- smad3a (125145338): mothers against decapentaplegic homolog 3a isoform X1 [K23605]
- smad3b (113652352): mothers against decapentaplegic homolog 3b [K23605]
- tfr1a (113650136): transferrin receptor 1a [K06503]
- 113650137: transferrin receptor protein 1-like [K06503]
- tfr1b (113660336): transferrin receptor 1b [K06503]
- egfra (113655514): epidermal growth factor receptor isoform X1 [K04361; EC 2.7.10.1]
- pdgfra (113642582): platelet-derived growth factor receptor alpha isoform X1 [K04363; EC 2.7.10.1]
- fgfr2 (113655309): fibroblast growth factor receptor 2 isoform X1 [K05093; EC 2.7.10.1]
- 113639345: ephrin type-A receptor 4a-like [K05093; EC 2.7.10.1]
- fgfr3 (113645004): fibroblast growth factor receptor 3 isoform X1 [K05094; EC 2.7.10.1]
- fgfr4 (113662459): fibroblast growth factor receptor 4 isoform X1 [K05095; EC 2.7.10.1]
- igf1rb (113653192): insulin-like growth factor 1b receptor [K05087; EC 2.7.10.1]
- igf1ra (113652381): insulin-like growth factor 1a receptor [K05087; EC 2.7.10.1]
- cbl (113660469): E3 ubiquitin-protein ligase CBL [K04707; EC 2.3.2.27]
- cblb (113645586): E3 ubiquitin-protein ligase CBL-B [K22517; EC 2.3.2.27]
- cblc (113644461): E3 ubiquitin-protein ligase CBL-C isoform X1 [K22518; EC 2.3.2.27]
- sh3kbp1 (113660345): SH3 domain-containing kinase-binding protein 1 isoform X1 [K12470]
- sh3gl1b (113647397): SH3-domain GRB2-like 1b isoform X1 [K11247]
- sh3gl3a (113652697): endophilin-A3a [K11247]
- sh3gl3b (113636106): endophilin-A3b [K11247]
- sh3gl1a (113636949): SH3-domain GRB2-like 1a [K11247]
- 125140070: endophilin-A1-like [K11247]
- 113653061: LOW QUALITY PROTEIN: endophilin-A1-like [K11247]
- sh3gl2a (113634099): SH3 domain containing GRB2 like 2a, endophilin A1 [K11247]
- sh3glb1a (113647510): endophilin-B1a [K11248]
- sh3glb1b (113638496): endophilin-B1b isoform X3 [K11248]
- sh3glb2b (113637244): endophilin-B2b isoform X1 [K21269]
- bin1a (113654124): myc box-dependent-interacting protein 1 isoform X1 [K12562]
- amph (113657342): amphiphysin isoform X1 [K12562]
- bin1b (113642687): myc box-dependent-interacting protein 1b [K12562]
- epn3a (113652905): epsin-3 isoform X1 [K12471]
- epn3b (113636353): epsin-3 isoform X1 [K12471]
- epn1b (113641352): epsin-1 [K12471]
- epn1a (113643020): epsin-1 isoform X1 [K12471]
- epn2 (113643980): epsin-2 [K12471]
- eps15 (113655793): epidermal growth factor receptor substrate 15 isoform X1 [K12472]
- eps15l1a (113650547): epidermal growth factor receptor substrate 15-like 1 isoform X3 [K12472]
- eps15l1b (113645160): epidermal growth factor receptor substrate 15-like 1 isoform X1 [K12472]
- sparta (113638259): spartin a isoform X1 [K19366]
- spartb (113651696): spartin b isoform X1 [K19366]
- nedd4l (113643803): E3 ubiquitin-protein ligase NEDD4-like isoform X3 [K13305; EC 2.3.2.26]
- mdm2 (113655477): E3 ubiquitin-protein ligase Mdm2 [K06643; EC 2.3.2.27]
- traf6 (113636662): TNF receptor-associated factor 6 [K03175; EC 2.3.2.27]
- rnf41 (113635255): E3 ubiquitin-protein ligase NRDP1 [K11981; EC 2.3.2.27]
- itchb (113655279): itchy E3 ubiquitin protein ligase b isoform X1 [K05632; EC 2.3.2.26]
- itcha (113643040): itchy E3 ubiquitin protein ligase a isoform X1 [K05632; EC 2.3.2.26]
- smurf2 (113639683): E3 ubiquitin-protein ligase SMURF2 isoform X1 [K04678; EC 2.3.2.26]
- smurf1 (113660597): E3 ubiquitin-protein ligase SMURF1 isoform X1 [K04678; EC 2.3.2.26]
- 113634456: E3 ubiquitin-protein ligase SMURF2-like isoform X1 [K04678; EC 2.3.2.26]
- 113644388: NEDD4-like E3 ubiquitin-protein ligase WWP1 isoform X1 [K05633; EC 2.3.2.26]
- ldlra (113639611): low density lipoprotein receptor a [K12473]
- ldlrb (113634480): low-density lipoprotein receptor isoform X1 [K12473]
- ldlrap1b (113655326): low density lipoprotein receptor adapter protein 1b isoform X1 [K12474]
- si:dkey-71h2.2 (113644228): low density lipoprotein receptor adapter protein 1-B isoform X1 [K12474]
- ldlrap1a (113634671): low density lipoprotein receptor adapter protein 1a isoform X1 [K12474]
- si:ch211-204c21.1 (113637659): disabled homolog 2 isoform X1 [K12475]
- dab2 (113655157): disabled homolog 2 isoform X1 [K12475]
- 113662727: C-C chemokine receptor type 5-like [K04180]
- 113662730: C-C chemokine receptor type 5-like [K04180]
- 113662732: C-C chemokine receptor type 5-like isoform X1 [K04180]
- 113662733: C-C chemokine receptor type 5-like [K04180]
- 113662734: C-C chemokine receptor type 5-like [K04180]
- 113662755: C-C chemokine receptor type 1-like [K04180]
- 113663702: C-C chemokine receptor type 5-like isoform X1 [K04180]
- 113663704: C-C chemokine receptor type 5-like [K04180]
- 113663705: C-C chemokine receptor type 4-like [K04180]
- 113663724: C-C chemokine receptor type 5-like [K04180]
- 113663723: C-C chemokine receptor type 5-like [K04180]
- 113663703: C-C chemokine receptor type 5-like isoform X1 [K04180]
- cxcr1 (113653103): C-X-C chemokine receptor type 1 [K05050]
- cxcr2 (113653161): C-X-C chemokine receptor type 1 [K05050]
- cxcr4b (113653167): C-X-C chemokine receptor type 4b [K04189]
- cxcr4a (113663578): C-X-C chemokine receptor type 4a [K04189]
- grk7a (113638503): rhodopsin kinase grk7a [K00909; EC 2.7.11.14]
- grk1a (113648879): rhodopsin kinase GRK1 [K00909; EC 2.7.11.14]
- grk3 (113638351): beta-adrenergic receptor kinase 2 [K00910; EC 2.7.11.15]
- grk5l (113656830): G protein-coupled receptor kinase 5 [K08291; EC 2.7.11.16]
- grk6 (113662442): G protein-coupled receptor kinase 6 [K08291; EC 2.7.11.16]
- grk5 (113638442): G protein-coupled receptor kinase 5 isoform X2 [K08291; EC 2.7.11.16]
- arrb2a (113645021): arrestin, beta 2a isoform X1 [K04439]
- arrb1 (113642333): beta-arrestin-1 isoform X1 [K04439]
- arrb2b (113635154): arrestin, beta 2b [K04439]
- 113645843: neural Wiskott-Aldrich syndrome protein-like [K23612]
- wasla (113660121): WASP like actin nucleation promoting factor a isoform X4 [K23612]
- actr2b (113645060): actin-related protein 2-B [K17260]
- zgc:101810 (113662990): actin-related protein 2-B [K17260]
- actr2a (113663602): actin-related protein 2-A [K17260]
- actr3 (113654252): actin-related protein 3 [K18584]
- actr3b (113656629): actin-related protein 3B isoform X1 [K18584]
- zgc:86896 (113663522): actin-related protein 2/3 complex subunit 1A-A isoform X1 [K05757]
- arpc1b (113650738): actin-related protein 2/3 complex subunit 1B [K05757]
- arpc1a (113650736): actin-related protein 2/3 complex subunit 1A [K05757]
- arpc2 (113653150): actin-related protein 2/3 complex subunit 2 [K05758]
- arpc3 (113646458): actin-related protein 2/3 complex subunit 3 [K05756]
- arpc4l (113648556): actin related protein 2/3 complex, subunit 4, like isoform X1 [K05755]
- arpc4 (113642825): actin-related protein 2/3 complex subunit 4 [K05755]
- arpc5la (113663937): actin related protein 2/3 complex, subunit 5-like, a [K05754]
- arpc5b (113640713): actin-related protein 2/3 complex subunit 5b [K05754]
- arpc5a (113643653): actin-related protein 2/3 complex subunit 5a [K05754]
- wipf1a (113654588): WAS/WASL-interacting protein family member 1a isoform X1 [K19475]
- wipf2b (113648419): WAS/WASL-interacting protein family member 2b isoform X1 [K19475]
- wipf2a (113657679): WAS/WASL-interacting protein family member 2 [K19475]
- wipf3 (113641599): WAS/WASL-interacting protein family member 3 isoform X3 [K19475]
- wipf1b (113651273): WAS/WASL-interacting protein family member 1 [K19475]
- 125138828: heat shock 70 kDa protein-like [K03283]
- 113652235: heat shock 70 kDa protein-like [K03283]
- 125138829: heat shock 70 kDa protein-like [K03283]
- 113645341: heat shock cognate 71 kDa protein-like [K03283]
- hspa8 (113645389): heat shock cognate 71 kDa protein [K03283]
- hsc70 (113643689): heat shock cognate 71 kDa protein [K03283]
- 113652206: heat shock 70 kDa protein [K03283]
- 113652236: heat shock 70 kDa protein-like isoform X1 [K03283]
- hspa8b (113660461): heat shock protein family A (Hsp70) member 8b [K03283]
- dnajc6 (113643058): putative tyrosine-protein phosphatase auxilin isoform X1 [K09526]
- washc4 (113660070): WASH complex subunit 4 isoform X1 [K18465]
- washc5 (113661846): WASH complex subunit 5 [K18464]
- washc2c (113639860): WASH complex subunit 2 isoform X4 [K18462]
- wash1 (113650801): WASH complex subunit 1 [K18461]
- washc3 (113653988): WASH complex subunit 3 [K18463]
- capza1b (113655777): F-actin-capping protein subunit alpha-1b [K10364]
- capza1a (113642943): F-actin-capping protein subunit alpha-1a [K10364]
- capzb (113648823): F-actin-capping protein subunit beta isoform X1 [K10365]
- vps29 (113646440): vacuolar protein sorting-associated protein 29 isoform X1 [K18467]
- vps26a (113661053): vacuolar protein sorting-associated protein 26A isoform X1 [K18466]
- vps26bl (113645572): vacuolar protein sorting-associated protein 26B-like [K18466]
- vps26b (113660434): vacuolar protein sorting-associated protein 26B [K18466]
- vps35 (113660636): vacuolar protein sorting-associated protein 35 [K18468]
- snx12 (113649051): sorting nexin-12 isoform X1 [K17918]
- snx3 (113643373): sorting nexin-3 [K17918]
- usp8 (113638755): ubiquitin carboxyl-terminal hydrolase 8 isoform X2 [K11839; EC 3.4.19.12]
- stambpb (113644384): STAM binding protein b [K11866; EC 3.4.19.12]
- rab7b (113646486): ras-related protein Rab-7b [K07897; EC 3.6.5.2]
- rab7a (113648578): ras-related protein Rab-7a [K07897; EC 3.6.5.2]
- 113642822: ras-related protein rab7 [K07897; EC 3.6.5.2]
- hgs (113652896): hepatocyte growth factor-regulated tyrosine kinase substrate isoform X7 [K12182]
- stam2 (113654297): signal transducing adapter molecule 2 [K04705]
- tsg101b (113636796): tumor susceptibility gene 101 protein [K12183]
- 113659999: tumor susceptibility gene 101 protein isoform X1 [K12183]
- mvb12a (113658432): multivesicular body subunit 12A isoform X1 [K12186]
- mvb12ba (113656680): multivesicular body subunit 12Ba isoform X2 [K12186]
- vps28 (113661498): vacuolar protein sorting-associated protein 28 homolog [K12184]
- vps37d (113663478): vacuolar protein sorting-associated protein 37D isoform X1 [K12185]
- vps37bb (113638467): VPS37B subunit of ESCRT-I b [K12185]
- vps37ba (113639008): VPS37B subunit of ESCRT-I a [K12185]
- vps37c (113642475): vacuolar protein sorting-associated protein 37C [K12185]
- 113636750: vacuolar protein sorting-associated protein 37B-like [K12185]
- vps37a (113635409): vacuolar protein sorting-associated protein 37A isoform X1 [K12185]
- snf8 (113637151): vacuolar-sorting protein SNF8 [K12188]
- vps36 (113644924): vacuolar protein-sorting-associated protein 36 isoform X1 [K12190]
- vps25 (113653596): vacuolar protein-sorting-associated protein 25 [K12189]
- chmp6b (113653501): charged multivesicular body protein 6 [K12195]
- chmp6a (113639529): charged multivesicular body protein 6 [K12195]
- 113656218: charged multivesicular body protein 4b-like [K12194]
- chmp4ba (113643070): charged multivesicular body protein 4b isoform X1 [K12194]
- chmp4c (113660000): charged multivesicular body protein 4c [K24782]
- chmp3 (113659794): charged multivesicular body protein 3 [K12193]
- chmp2a (113637155): charged multivesicular body protein 2a [K12191]
- chmp2bb (113654004): charged multivesicular body protein 2b [K12192]
- chmp2ba (113654184): charged multivesicular body protein 2Ba [K12192]
- chmp7 (113646479): charged multivesicular body protein 7 isoform X1 [K15053]
- vps4b (113640090): vacuolar protein sorting-associated protein 4B isoform X1 [K12196]
- 113657929: vacuolar protein sorting-associated protein 4B-like [K12196]
- vps4a (113651917): vacuolar protein sorting-associated protein 4A [K12196]
- vta1 (113637382): vacuolar protein sorting-associated protein VTA1 homolog isoform X1 [K12199]
- chmp1b (113662890): charged multivesicular body protein 1b [K12197]
- chmp1a (113651939): charged multivesicular body protein 1a [K12197]
- chmp5a (113657375): charged multivesicular body protein 5 isoform X1 [K12198]
- chmp5b (113657379): charged multivesicular body protein 5 [K12198]
- ist1 (113646746): IST1 homolog isoform X2 [K19476]
- pdcd6ip (113661402): programmed cell death 6-interacting protein isoform X1 [K12200]
- spg21 (113653018): maspardin [K19367]
- igf2r (113648305): cation-independent mannose-6-phosphate receptor [K06564]
- snx2 (113656256): sorting nexin-2 isoform X1 [K17917]
- snx1a (113660100): sorting nexin-1a [K17917]
- si:dkey-28n18.9 (113640745): uncharacterized protein si:dkey-28n18.9 isoform X1 [K17920]
- snx6 (113659557): sorting nexin-6 isoform X1 [K17920]
- 113661997: proto-oncogene tyrosine-protein kinase Src-like isoform X1 [K05704; EC 2.7.10.2]
- src (113641944): proto-oncogene tyrosine-protein kinase Src isoform X1 [K05704; EC 2.7.10.2]
- hrasb (113636822): HRas proto-oncogene, GTPase b [K02833]
- hrasa (113660166): HRas proto-oncogene, GTPase a [K02833]
- il2rb (113650520): interleukin-2 receptor subunit beta isoform X1 [K05069]
- il2rgb (113636124): interleukin 2 receptor, gamma b [K05070]
- il2rga (113650230): interleukin 2 receptor, gamma a [K05070]
- 113637004: rho-related GTP-binding protein RhoA-B-like isoform X1 [K04513]
- rhocb (113655778): rho-related GTP-binding protein RhoA-D [K04513]
- rhoaa (113656907): rho-related GTP-binding protein RhoA-A [K04513]
- rhoac (113650696): rho-related GTP-binding protein RhoA-C [K04513]
- rhoca (113642944): ras homolog family member Ca [K04513]
- rhoab (113634850): rho-related GTP-binding protein RhoA-B [K04513]
- 113647467: BOLA class I histocompatibility antigen, alpha chain BL3-7-like isoform X1 [K06751]
- 113647470: BOLA class I histocompatibility antigen, alpha chain BL3-7-like [K06751]
- 113638640: H-2 class I histocompatibility antigen, alpha chain-like [K06751]
- 113638842: major histocompatibility complex class I-related gene protein-like [K06751]
- 113660587: class I histocompatibility antigen, F10 alpha chain-like isoform X1 [K06751]
- 113652900: class I histocompatibility antigen, F10 alpha chain-like isoform X1 [K06751]
- 113656557: class I histocompatibility antigen, F10 alpha chain-like [K06751]
- 113652873: class I histocompatibility antigen, F10 alpha chain-like [K06751]
- 113660586: DLA class I histocompatibility antigen, A9/A9 alpha chain-like isoform X1 [K06751]
- 113639822: DLA class I histocompatibility antigen, A9/A9 alpha chain-like isoform X1 [K06751]
- 125145457: DLA class I histocompatibility antigen, A9/A9 alpha chain-like [K06751]
- 113647469: H-2 class I histocompatibility antigen, Q9 alpha chain-like isoform X1 [K06751]
- 113657268: BOLA class I histocompatibility antigen, alpha chain BL3-7-like [K06751]
- 113647473: BOLA class I histocompatibility antigen, alpha chain BL3-7-like isoform X1 [K06751]
- 113647471: BOLA class I histocompatibility antigen, alpha chain BL3-7-like [K06751]
- 113653639: BOLA class I histocompatibility antigen, alpha chain BL3-7-like [K06751]
- 113647456: H-2 class I histocompatibility antigen, Q10 alpha chain-like [K06751]
- 113647457: H-2 class I histocompatibility antigen, Q9 alpha chain-like [K06751]
- 113660596: class I histocompatibility antigen, F10 alpha chain-like [K06751]
- folr (113637838): folate receptor [K13649]
- rtbdn (113650452): retbindin [K13649]
- cav1 (113651495): caveolin-1 isoform X1 [K06278]
- cav4a (113648582): caveolin-2 [K12958]
- cav4b (113658246): caveolin-2 [K12958]
- cav2 (113651475): caveolin-2 [K12958]
- cav3 (113643180): caveolin-3 [K12959]
- ehd3 (113637398): EH domain-containing protein 3 [K12476]
- ehd4 (113659832): EH domain-containing protein 4 [K12477]
- eea1 (113652447): early endosome antigen 1 isoform X1 [K12478]
- rab5aa (113649573): RAB5A, member RAS oncogene family, a [K07887]
- rab5ab (113649746): RAB5A, member RAS oncogene family, b [K07887]
- rab5b (113641064): ras-related protein Rab-5B [K07888]
- 113662145: ras-related protein Rab-5C-like [K07889]
- rab5c (113652213): ras-related protein Rab-5C [K07889]
- rabep1 (113663381): rab GTPase-binding effector protein 1 isoform X1 [K12480]
- 113656051: rabenosyn-5 isoform X1 [K12481]
- rab4a (113661050): ras-related protein Rab-4A [K07879]
- rufy2 (113661040): RUN and FYVE domain-containing protein 2 isoform X1 [K12482]
- rufy1 (113646008): RUN and FYVE domain-containing protein 1 isoform X1 [K12482]
- 125139148: RUN and FYVE domain-containing protein 1-like isoform X1 [K12482]
- ehd1b (113650259): EH domain-containing protein 1b [K12483]
- ehd1a (113635650): EH domain-containing protein 1a [K12483]
- vps45 (113661646): vacuolar protein sorting-associated protein 45 [K12479]
- snx4 (113654426): sorting nexin-4 [K17919]
- rab22a (113634555): ras-related protein Rab-22A isoform X1 [K07891]
- rab31 (113645224): ras-related protein Rab-31 [K07891]
- rab10 (113658619): ras-related protein Rab-10 [K07903]
- 113659509: ras-related protein Rab-10-like [K07903]
- rab8a (113645290): ras-related protein Rab-8A [K07901]
- rab35a (113637257): ras-related protein Rab-35 [K07876]
- rab35b (113656177): ras-related protein Rab-35b [K07876]
- si:dkey-16l2.16 (113635378): ras-related protein Rab-35 [K07876]
- rab11al (113649731): RAB11a, member RAS oncogene family, like [K07904]
- rab11a (113652468): ras-related protein Rab-11A [K07904]
- rab11ba (113657880): RAB11B, member RAS oncogene family, a isoform X1 [K07905]
- rab11bb (113645269): RAB11B, member RAS oncogene family, b [K07905]
- rab11fip5b (113635954): uncharacterized protein LOC113635954 isoform X1 [K12484]
- 113655358: rab11 family-interacting protein 2 [K12484]
- rab11fip1b (113639346): putative autophagy-related protein 11 isoform X1 [K12484]
- rab11fip1a (113656147): rab11 family-interacting protein 1 [K12484]
- rab11fip5a (113639898): uncharacterized protein rab11fip5a isoform X1 [K12484]
- zfyve27 (113636394): protrudin isoform X4 [K19368]
- kif5c (113646232): kinesin heavy chain isoform X1 [K10396; EC 5.6.1.3]
- kif5bb (113662662): kinesin-1 heavy chain isoform X1 [K10396; EC 5.6.1.3]
- 113651023: kinesin heavy chain isoform X1 [K10396; EC 5.6.1.3]
- kif5aa (113658551): kinesin family member 5Aa [K10396; EC 5.6.1.3]
- kif5ab (113643250): kinesin heavy chain isoform X2 [K10396; EC 5.6.1.3]
- rab11fip3 (113663706): rab11 family-interacting protein 3 isoform X1 [K12485]
- rab11fip4b (113656866): rab11 family-interacting protein 4B isoform X2 [K12485]
- rab11fip4a (113659081): rab11 family-interacting protein 4A isoform X1 [K12485]
- pard3aa (113644397): partitioning defective 3 homolog isoform X1 [K04237]
- pard6a (113652723): partitioning defective 6 homolog alpha [K06093]
- pard6ga (113647394): par-6 family cell polarity regulator gamma a [K06093]
- pard6b (113658299): partitioning defective 6 homolog beta [K06093]
- pard6gb (113658996): par-6 family cell polarity regulator gamma b [K06093]
- prkcz (113658737): protein kinase C zeta type isoform X1 [K18952; EC 2.7.11.13]
- prkci (113647149): protein kinase C iota type [K06069; EC 2.7.11.13]
- cdc42 (113657227): cell division control protein 42 homolog isoform X1 [K04393]
- cdc42l2 (113641937): cell division cycle 42 like 2 [K04393]
- 113649619: cell division control protein 42 homolog isoform X1 [K04393]
- smap1 (113636271): stromal membrane-associated protein 1 isoform X1 [K12486]
- smap2 (113634694): stromal membrane-associated protein 2 isoform X1 [K12486]
- git1 (113643430): ARF GTPase-activating protein GIT1 isoform X1 [K05737]
- git2b (113638422): ARF GTPase-activating protein GIT2b isoform X2 [K12487]
- asap2b (113655631): arf-GAP with SH3 domain, ANK repeat and PH domain-containing protein 2b isoform X1 [K12488]
- asap3 (113640516): arf-GAP with SH3 domain, ANK repeat and PH domain-containing protein 3 [K12488]
- asap1a (113657446): arf-GAP with SH3 domain, ANK repeat and PH domain-containing protein 1a isoform X1 [K12488]
- unm_sa1614 (113641237): arf-GAP with SH3 domain, ANK repeat and PH domain-containing protein 2 isoform X2 [K12488]
- asap2a (113659635): arf-GAP with SH3 domain, ANK repeat and PH domain-containing protein 2a isoform X1 [K12488]
- asap1b (113659901): arf-GAP with SH3 domain, ANK repeat and PH domain-containing protein 1 isoform X2 [K12488]
- acap3b (113661933): arf-GAP with coiled-coil, ANK repeat and PH domain-containing protein 3b isoform X3 [K12489]
- zgc:162872 (113637904): BAR_ACAPs and ArfGap_ACAP domain-containing protein [K12489]
- acap1 (113654723): arf-GAP with coiled-coil, ANK repeat and PH domain-containing protein 1 isoform X1 [K12489]
- acap2a (113640180): arf-GAP with coiled-coil, ANK repeat and PH domain-containing protein 2 isoform X1 [K12489]
- 113649482: arf-GAP with coiled-coil, ANK repeat and PH domain-containing protein 2 isoform X1 [K12489]
- acap3a (113641903): arf-GAP with coiled-coil, ANK repeat and PH domain-containing protein 3 isoform X1 [K12489]
- 113657218: arf-GAP with Rho-GAP domain, ANK repeat and PH domain-containing protein 1 isoform X1 [K18439]
- 113637856: arf-GAP with Rho-GAP domain, ANK repeat and PH domain-containing protein 1 isoform X1 [K18439]
- arap2 (113635131): arf-GAP with Rho-GAP domain, ANK repeat and PH domain-containing protein 2 isoform X1 [K18440]
- arap3 (113635801): arf-GAP with Rho-GAP domain, ANK repeat and PH domain-containing protein 3 [K12490]
- agap3 (113659040): arf-GAP with GTPase, ANK repeat and PH domain-containing protein 3 isoform X1 [K12491]
- agap1 (113634417): arf-GAP with GTPase, ANK repeat and PH domain-containing protein 1 isoform X1 [K12491]
- 113639043: arf-GAP with GTPase, ANK repeat and PH domain-containing protein 1-like isoform X1 [K17848]
- agap2 (113641761): arf-GAP with GTPase, ANK repeat and PH domain-containing protein 2 isoform X3 [K17848]
- arfgap1 (113639046): ADP-ribosylation factor GTPase-activating protein 1 isoform X1 [K12492]
- arfgap2 (113638379): ADP-ribosylation factor GTPase-activating protein 2 isoform X1 [K12493]
- arfgap3 (113645784): ADP-ribosylation factor GTPase-activating protein 3 [K12493]
- psda (113661067): uncharacterized protein psda [K12494]
- psd2 (113635892): PH and SEC7 domain-containing protein 2 isoform X1 [K12494]
- psd3l (113639364): PH and SEC7 domain-containing protein 3 isoform X7 [K12494]
- 113641587: PH and SEC7 domain-containing protein 1 [K12494]
- 113634079: PH and SEC7 domain-containing protein 1 isoform X1 [K12494]
- iqsec2b (113656014): IQ motif and SEC7 domain-containing protein 1 isoform X1 [K12495]
- 113656103: IQ motif and SEC7 domain-containing protein 1 isoform X3 [K12495]
- iqsec3a (113655867): IQ motif and SEC7 domain-containing protein 3 isoform X1 [K12495]
- iqsec1b (113641297): IQ motif and SEC7 domain-containing protein 1 isoform X1 [K12495]
- iqsec3b (113650756): IQ motif and SEC7 domain-containing protein 3 isoform X1 [K12495]
- iqsec1a (113650919): IQ motif and Sec7 domain ArfGEF 1a isoform X1 [K12495]
- cyth3a (113637214): cytohesin-3 [K18441]
- 125138707: cytohesin-2-like isoform X1 [K18441]
- cyth3b (113639563): cytohesin-3 isoform X1 [K18441]
- cyth1a (113639689): cytohesin-1a isoform X1 [K18441]
- cyth4b (113634578): cytohesin 4b [K18441]
- cyth2 (113659066): cytohesin-2 [K18441]
- cyth1b (113639007): cytohesin-1b isoform X1 [K18441]
- arfgef2 (113658153): brefeldin A-inhibited guanine nucleotide-exchange protein 2 isoform X1 [K18442]
- arfgef1 (113660817): brefeldin A-inhibited guanine nucleotide-exchange protein 1 isoform X1 [K18442]
- gbf1 (113639877): Golgi-specific brefeldin A-resistance guanine nucleotide exchange factor 1 isoform X5 [K18443]
- arf1 (113636554): ADP-ribosylation factor 1 [K07937]
- arf2a (113652205): ADP-ribosylation factor 2a [K07937]
- arf2b (113648581): ADP-ribosylation factor 2b [K07937]
- arf3a (113658179): ADP-ribosylation factor 3a [K07938]
- arf3b (113643264): ADP-ribosylation factor 3b [K07938]
- 113656469: ADP-ribosylation factor 4-like [K07939]
- 113656470: ADP-ribosylation factor 5-like [K07939]
- 113656478: ADP-ribosylation factor 4-like [K07939]
- 113656479: ADP-ribosylation factor 4 [K07939]
- 113649682: ADP-ribosylation factor 5 [K07939, K07940]
- 113649684: ADP-ribosylation factor 5-like [K07939, K07940]

[Compounds on the reference map, across all species]
GDP; GTP; 1-Phosphatidyl-1D-myo-inositol 3-phosphate; 1-Phosphatidyl-D-myo-inositol 4,5-bisphosphate; Phosphatidylinositol-3,4,5-trisphosphate; 1-Phosphatidyl-1D-myo-inositol 3,5-bisphosphate

[Related pathways]
- Cytokine-cytokine receptor interaction; Phosphatidylinositol signaling system; SNARE interactions in vesicular transport; Lysosome; TGF-beta signaling pathway
